Glycogen biosynthesis in Xanthomonas hyacinthi

Class: Glycan biosynthesis. Proteins placed by automatic annotation (unreviewed entries).

Member: starch synthase (EC 2.4.1.21). Genes: glgA (XhyaCFBP1156_10940, A0A2S7EWE6)
  [(1->4)-alpha-D-glucosyl](n) + ADP-alpha-D-glucose = [(1->4)-alpha-D-glucosyl](n+1) + ADP + H(+) [RHEA:18189]
Other members. Genes: glgB (XhyaCFBP1156_11945, A0A2S7EW70), glgB (XhyaCFBP1156_10935, A0A2S7EWM7)
